# Cell cycle organisation > organelle division > plastid division > peptidoglycan system

Organism: Oryza sativa Kitaake
Source: MapMan bin assignment (PLAZA 5.0)

Cell cycle organisation > organelle division > plastid division > peptidoglycan system > UDP-N-acetylmuramic acid pentapeptide formation (2):
- OsKitaake07g282500
- OsKitaake10g182400

Cell cycle organisation > organelle division > plastid division > peptidoglycan system > GlcNAc:UDP-N-acetylmuramic acid pentapeptide-PP-undecaprenol formation (2):
- OsKitaake01g078300
- OsKitaake01g186900

Identifier: 13.6.1.8
Parent bin: Cell cycle organisation > organelle division > plastid division
Child terms with annotated genes: Cell cycle organisation > organelle division > plastid division > peptidoglycan system > UDP-N-acetylmuramic acid pentapeptide formation (2); Cell cycle organisation > organelle division > plastid division > peptidoglycan system > GlcNAc:UDP-N-acetylmuramic acid pentapeptide-PP-undecaprenol formation (2)
